# beta-Lactam resistance - Bifidobacterium coryneforme
KEGG pathway bcor01501
Organism: Bifidobacterium coryneforme (Prokaryotes > Bacteria > Actinomycetota > Bifidobacterium)
Derived from the reference map by orthology, which does not show that the pathway is active here.
Class: Human Diseases > Drug resistance: antimicrobial

Interactions and regulation (reference wiring, genes placed by orthology):
  Key: -> activation, -| inhibition, => induced expression, =| repressed expression, --- binding, -+- dissociation, ..> indirect effect, -/- lost interaction, ... state change.
  beta-Lactam antibiotics -| BCOR_0456 [ftsI]
  beta-Lactam antibiotics -> BCOR_0510 [oppA] group (BCOR_0510 [oppA], BCOR_0511 [oppA], BCOR_1072 [oppA], BCOR_0512 [oppB], BCOR_0513 [oppC], BCOR_0514 [oppF]) (indirect effect)

Genes:
  BCOR_0510: Oligopeptide-binding protein oppA [K15580]
  BCOR_0511: Oligopeptide-binding protein oppA [K15580]
  BCOR_1072: Solute binding protein of ABC transporter system for peptides [K15580]
  BCOR_0512: Oligopeptide transport system permease protein oppB [K15581]
  BCOR_0513: Oligopeptide transport system permease protein oppC [K15582]
  BCOR_0514: Oligopeptide transport ATP-binding protein oppD [K10823, K15583]
  BCOR_0456: Peptidoglycan synthetase FtsI, penicillin-binding protein [K03587; EC 3.4.16.4]
